A KEGG organism pathway
Organism: Phaeobacter porticola (Prokaryotes > Bacteria > Alphaproteobacteria > Phaeobacter)
Projected from a reference pathway through KEGG orthologs, so not all of it need apply to this organism.

[Reactions]
1D-myo-Inositol 3-phosphate => myo-Inositol. 1D-myo-Inositol 3-phosphate + H2O <=> myo-Inositol + Orthophosphate (R01187, EC 3.1.3.25). Catalysed by myo-inositol-1(or 4)-monophosphatase: suhB1 (PhaeoP97_01167), suhB2 (PhaeoP97_03259).
Inositol 1-phosphate => myo-Inositol. Inositol 1-phosphate + H2O <=> myo-Inositol + Orthophosphate (R01185, EC 3.1.3.25). Catalysed by myo-inositol-1(or 4)-monophosphatase: suhB1, suhB2.
myo-Inositol <=> 2,4,6/3,5-Pentahydroxycyclohexanone. myo-Inositol + NAD+ <=> 2,4,6/3,5-Pentahydroxycyclohexanone + NADH + H+ (R01183, EC 1.1.1.18). Catalysed by myo-inositol 2-dehydrogenase / D-chiro-inositol 1-dehydrogenase: idhA (PhaeoP97_02471).
2,4,6/3,5-Pentahydroxycyclohexanone <=> 3D-3,5/4-Trihydroxycyclohexane-1,2-dione. 2,4,6/3,5-Pentahydroxycyclohexanone <=> 3D-3,5/4-Trihydroxycyclohexane-1,2-dione + H2O (R02782, EC 4.2.1.44). Catalysed by inosose dehydratase: PhaeoP97_02465.
3D-3,5/4-Trihydroxycyclohexane-1,2-dione => 5-Deoxy-D-glucuronate. 3D-3,5/4-Trihydroxycyclohexane-1,2-dione + H2O <=> 5-Deoxy-D-glucuronate (R08603, EC 3.7.1.22). Catalysed by 3D-(3,5/4)-trihydroxycyclohexane-1,2-dione acylhydrolase (decyclizing): iolD (PhaeoP97_02467).
5-Deoxy-D-glucuronate <=> 2-Deoxy-5-keto-D-gluconic acid (R08503, EC 5.3.1.30). Catalysed by 5-deoxy-glucuronate isomerase: PhaeoP97_02469.
2-Deoxy-5-keto-D-gluconic acid => 2-Deoxy-5-keto-D-gluconic acid 6-phosphate. 2-Deoxy-5-keto-D-gluconic acid + ATP <=> 2-Deoxy-5-keto-D-gluconic acid 6-phosphate + ADP (R05661, EC 2.7.1.92). Catalysed by 5-dehydro-2-deoxygluconokinase: PhaeoP97_02468.
3-Oxopropanoate => Acetyl-CoA. 3-Oxopropanoate + CoA + NAD+ <=> Acetyl-CoA + CO2 + NADH + H+ (R00705, EC 1.2.1.18, 1.2.1.27). Catalysed by malonate-semialdehyde dehydrogenase (acetylating) / methylmalonate-semialdehyde dehydrogenase: mmsA (PhaeoP97_01733).
3-Oxopropanoate => Acetyl-CoA. 3-Oxopropanoate + CoA + NADP+ <=> Acetyl-CoA + CO2 + NADPH + H+ (R00706, EC 1.2.1.18). Catalysed by malonate-semialdehyde dehydrogenase (acetylating) / methylmalonate-semialdehyde dehydrogenase: mmsA.
Glycerone phosphate => D-Glyceraldehyde 3-phosphate. D-Glyceraldehyde 3-phosphate <=> Glycerone phosphate (R01015, EC 5.3.1.1). Catalysed by triosephosphate isomerase (TIM): tpiA (PhaeoP97_02061).
myo-Inositol 4-phosphate => myo-Inositol. myo-Inositol 4-phosphate + H2O <=> myo-Inositol + Orthophosphate (R01186, EC 3.1.3.25). Catalysed by myo-inositol-1(or 4)-monophosphatase: suhB1, suhB2.
1D-chiro-Inositol <=> 1-Keto-D-chiro-inositol. 1D-chiro-Inositol + NAD+ <=> 1-Keto-D-chiro-inositol + NADH + H+ (R09951, EC 1.1.1.369). Catalysed by myo-inositol 2-dehydrogenase / D-chiro-inositol 1-dehydrogenase: idhA.

Name of this pathway: Inositol phosphate metabolism - Phaeobacter porticola
KEGG pathway php00562
Class: Metabolism > Carbohydrate metabolism
